Organism: Perkinsus olseni. Proteins placed by automatic annotation (unreviewed entries).

Other members. Genes: FOZ63_025963 (A0A7J6SUM2)

Pathway: nitrogen metabolism (energy metabolism) in Perkinsus olseni.
